Organism: Boechera stricta
Source: PlantRegMap
Method: promoter scan with the factor's binding motif, no further support

Genes with the motif in their promoter (397):
Bostr.26833s0291 Bostr.7867s1151 Bostr.12302s0148 Bostr.29827s0185 Bostr.25542s0121 Bostr.11793s0122 Bostr.10040s0334 Bostr.2983s0169 Bostr.19424s0495 Bostr.7867s0939 Bostr.0568s0109 Bostr.2392s0024 Bostr.20055s0053 Bostr.19424s0093 Bostr.12659s0288 Bostr.20505s0168 Bostr.3288s0002 Bostr.12659s0391 Bostr.0556s0793 Bostr.19424s1155 Bostr.22252s0337 Bostr.7128s0448 Bostr.24513s0057 Bostr.30057s0012 Bostr.0697s0010
Bostr.22157s0073 Bostr.29223s0073 Bostr.14419s0023 Bostr.26527s0377 Bostr.0568s0349 Bostr.3359s0155 Bostr.12645s0019 Bostr.26959s0237 Bostr.2570s0297 Bostr.25219s0120 Bostr.26326s0011 Bostr.7867s0322 Bostr.7867s1055 Bostr.18351s0137 Bostr.0568s0174 Bostr.15654s0097 Bostr.22252s0199 Bostr.28625s0083 Bostr.7200s0014 Bostr.3640s0005 Bostr.3148s0126 Bostr.18473s0299 Bostr.2871s0001 Bostr.20129s0502 Bostr.13671s0396
Bostr.18473s0114 Bostr.19046s0051 Bostr.26959s0220 Bostr.8819s0033 Bostr.10273s0066 Bostr.3288s0063 Bostr.7128s0187 Bostr.2902s0196 Bostr.13083s0047 Bostr.7128s0677 Bostr.0568s0296 Bostr.25219s0005 Bostr.26833s0285 Bostr.0568s0224 Bostr.2983s0070 Bostr.5325s0100 Bostr.26833s0284 Bostr.8169s0026 Bostr.25219s0418 Bostr.15697s0157 Bostr.8705s0008 Bostr.29223s0077 Bostr.19424s0522 Bostr.6758s0033 Bostr.26833s0411
Bostr.18351s0356 Bostr.3359s0144 Bostr.20129s0296 Bostr.3053s0019 Bostr.9586s0002 Bostr.26959s0347 Bostr.13158s0081 Bostr.13129s0490 Bostr.26833s0253 Bostr.20505s0096 Bostr.18351s0030 Bostr.27895s0094 Bostr.2618s0019 Bostr.24399s0009 Bostr.8169s0004 Bostr.26326s0067 Bostr.3279s0013 Bostr.24399s0050 Bostr.25463s0350 Bostr.26675s0106 Bostr.4825s0016 Bostr.5325s0098 Bostr.7867s0121 Bostr.10273s0308 Bostr.7867s0156
Bostr.1460s0169 Bostr.25463s0251 Bostr.7256s0001 Bostr.30275s0033 Bostr.0124s0017 Bostr.26326s0170 Bostr.14216s0004 Bostr.0556s0050 Bostr.0697s0060 Bostr.30275s0191 Bostr.13671s0025 Bostr.27991s0036 Bostr.13671s0056 Bostr.2570s0295 Bostr.25993s0220 Bostr.15774s0254 Bostr.18473s0234 Bostr.30275s0193 Bostr.0556s0283 Bostr.27895s0059 Bostr.22157s0019 Bostr.8169s0028 Bostr.25375s0002 Bostr.7867s1394 Bostr.30275s0194
Bostr.10040s0019 Bostr.23794s0615 Bostr.21418s0001 Bostr.25219s0469 Bostr.7128s0671 Bostr.7867s0237 Bostr.13671s0200 Bostr.15697s0031 Bostr.7867s1306 Bostr.29514s0018 Bostr.18351s0236 Bostr.0556s0034 Bostr.14419s0014 Bostr.18351s0344 Bostr.10040s0305 Bostr.10199s0106 Bostr.3751s0032 Bostr.2570s0292 Bostr.30275s0127 Bostr.2199s0046 Bostr.25993s0591 Bostr.29044s0058 Bostr.0556s0456 Bostr.7128s0515 Bostr.19424s0520
Bostr.26833s0732 Bostr.22252s0027 Bostr.2392s0043 Bostr.20129s0234 Bostr.7365s0041 Bostr.7867s1439 Bostr.7128s0156 Bostr.15774s0193 Bostr.28625s0011 Bostr.3640s0006 Bostr.22252s0098 Bostr.20505s0119 Bostr.29223s0074 Bostr.7867s0476 Bostr.20903s0113 Bostr.7867s0883 Bostr.26833s0402 Bostr.2021s0032 Bostr.10040s0284 Bostr.18473s0009 Bostr.28625s0165 Bostr.7128s0385 Bostr.7867s0757 Bostr.23794s0011 Bostr.3359s0102
Bostr.26833s0219 Bostr.6864s0217 Bostr.3359s0131 Bostr.2902s0283 Bostr.23794s0712 Bostr.3359s0016 Bostr.26959s0210 Bostr.0124s0180 Bostr.20903s0114 Bostr.23794s0572 Bostr.24513s0184 Bostr.23794s0671 Bostr.3148s0065 Bostr.25463s0288 Bostr.27991s0161 Bostr.13158s0225 Bostr.26326s0144 Bostr.10040s0181 Bostr.5325s0028 Bostr.2570s0283 Bostr.19046s0001 Bostr.25494s0022 Bostr.18351s0241 Bostr.7867s0700 Bostr.16335s0061
Bostr.27895s0152 Bostr.8169s0040 Bostr.25463s0310 Bostr.6864s0036 Bostr.15774s0238 Bostr.26833s0499 Bostr.10040s0204 Bostr.0568s0449 Bostr.29223s0002 Bostr.15697s0468 Bostr.7128s0679 Bostr.15697s0236 Bostr.3359s0014 Bostr.7200s0094 Bostr.18473s0193 Bostr.20903s0172 Bostr.25219s0417 Bostr.11568s0017 Bostr.15697s0075 Bostr.7867s1266 Bostr.15774s0253 Bostr.18351s0092 Bostr.7867s0876 Bostr.10089s0007 Bostr.30057s0025
Bostr.10040s0342 Bostr.25993s0028 Bostr.25993s0161 Bostr.15697s0333 Bostr.26959s0228 Bostr.13208s0050 Bostr.15697s0350 Bostr.7128s0180 Bostr.12659s0168 Bostr.6864s0199 Bostr.13671s0024 Bostr.6251s0072 Bostr.19424s0420 Bostr.11793s0095 Bostr.28574s0001 Bostr.10273s0306 Bostr.10040s0301 Bostr.3288s0116 Bostr.22252s0018 Bostr.25542s0191 Bostr.12659s0074 Bostr.7200s0087 Bostr.23794s0777 Bostr.25993s0368 Bostr.25993s0162
Bostr.7200s0167 Bostr.6864s0087 Bostr.29246s0027 Bostr.28625s0149 Bostr.18473s0359 Bostr.19424s0654 Bostr.0697s0005 Bostr.0556s0479 Bostr.26833s0283 Bostr.24513s0051 Bostr.23794s0205 Bostr.3279s0010 Bostr.25542s0166 Bostr.10273s0234 Bostr.5022s0131 Bostr.3288s0027 Bostr.28625s0254 Bostr.25542s0032 Bostr.6153s0001 Bostr.7867s1379 Bostr.2570s0327 Bostr.10273s0241 Bostr.26959s0412 Bostr.13671s0074 Bostr.7867s0582
Bostr.7867s1294 Bostr.13083s0050 Bostr.7867s0935 Bostr.7128s0072 Bostr.7867s1339 Bostr.25463s0320 Bostr.14419s0030 Bostr.30275s0300 Bostr.6922s0001 Bostr.26959s0287 Bostr.12474s0002 Bostr.20558s0001 Bostr.27895s0151 Bostr.10058s0043 Bostr.26675s0327 Bostr.13671s0488 Bostr.25375s0028 Bostr.26959s0259 Bostr.25463s0345 Bostr.0568s0032 Bostr.30275s0444 Bostr.0568s0055 Bostr.23341s0001 Bostr.24513s0180 Bostr.10273s0315
Bostr.18473s0210 Bostr.20129s0295 Bostr.12722s0002 Bostr.18473s0286 Bostr.13158s0328 Bostr.28794s0040 Bostr.25219s0235 Bostr.9600s0048 Bostr.6251s0152 Bostr.10689s0094 Bostr.20505s0120 Bostr.24513s0075 Bostr.7867s1206 Bostr.7867s1293 Bostr.25993s0512 Bostr.12722s0004 Bostr.10689s0045 Bostr.22252s0257 Bostr.9600s0032 Bostr.20129s0247 Bostr.3359s0066 Bostr.18473s0374 Bostr.10040s0313 Bostr.15774s0180 Bostr.26959s0168
Bostr.0556s0152 Bostr.15774s0155 Bostr.13671s0102 Bostr.6758s0084 Bostr.25993s0504 Bostr.7128s0298 Bostr.29223s0125 Bostr.29827s0022 Bostr.30275s0128 Bostr.25463s0289 Bostr.19424s0405 Bostr.19424s0661 Bostr.29223s0114 Bostr.23794s0873 Bostr.29223s0096 Bostr.23794s0773 Bostr.0556s0365 Bostr.8819s0038 Bostr.23794s0857 Bostr.2570s0338 Bostr.2570s0202 Bostr.26833s0836 Bostr.23794s0071 Bostr.20129s0348 Bostr.3148s0084
Bostr.13129s0097 Bostr.29223s0076 Bostr.19424s1098 Bostr.5763s0044 Bostr.20505s0036 Bostr.10273s0082 Bostr.12659s0237 Bostr.7867s1471 Bostr.12659s0425 Bostr.29223s0034 Bostr.0556s0387 Bostr.24399s0026 Bostr.1460s0026 Bostr.7903s0083 Bostr.7867s1057 Bostr.10273s0244 Bostr.0556s0541 Bostr.13208s0049 Bostr.19427s0025 Bostr.2392s0037 Bostr.26675s0377 Bostr.0568s0347 Bostr.13129s0414 Bostr.5325s0126 Bostr.26326s0108
Bostr.25993s0336 Bostr.0556s0511 Bostr.6864s0130 Bostr.10040s0122 Bostr.7200s0095 Bostr.26527s0341 Bostr.25542s0071 Bostr.26833s0409 Bostr.18351s0428 Bostr.7867s1440 Bostr.30275s0492 Bostr.15697s0056 Bostr.22157s0120 Bostr.13083s0065 Bostr.26959s0181 Bostr.13671s0237 Bostr.10273s0172 Bostr.7128s0373 Bostr.19424s0604 Bostr.25219s0039 Bostr.7867s0381 Bostr.7867s0313

Regulon: Bostr.10199s0106 targets
